AGORA2 Acinetobacter calcoaceticus RUH2202: Pyrimidine synthesis
Organism: Acinetobacter calcoaceticus RUH2202
9 reactions and 18 genes.

1. Carbamoyl-Phosphate Synthase (Glutamine-Hydrolysing), EC 6.3.5.5
   2 ATP + L-glutamine + H2O + Bicarbonate => 2 ADP + Carbamoyl phosphate + L-glutamate + 2 H+ + phosphate  (cytosol)
   Genes: 575585.3.10_4.peg or 575585.3.9_1.peg
   Rhea 18636; KEGG R00575; MetaNetX MNXR96485

2. aspartate carbamoyltransferase, EC 2.1.3.2
   L-aspartate + Carbamoyl phosphate => N-Carbamoyl-L-aspartate + H+ + phosphate  (cytosol)
   Genes: 575585.3.1401_5.peg
   Rhea 20016; KEGG R01397; MetaNetX MNXR96080

3. Dihydroorotase, EC 3.5.2.3
   (S)-dihydroorotate + H2O <=> N-Carbamoyl-L-aspartate + H+  (cytosol)
   Genes: 575585.3.1400_6.peg or 575585.3.1478_6.peg
   Rhea 24299; KEGG R01993; MetaNetX MNXR97428

4. CTP Synthase (Glutamine), EC 6.3.4.2
   ATP + L-glutamine + H2O + UTP => ADP + CTP + L-glutamate + 2 H+ + phosphate  (cytosol)
   Genes: 575585.3.993_19.peg
   Rhea 26429; KEGG R00573; MetaNetX MNXR96945

5. dihydoorotic acid dehydrogenase (quinone8), EC 1.3.5.2
   (S)-dihydroorotate + Ubiquinone-8 => Orotate + Ubiquinol-8  (cytosol)
   Genes: 575585.3.188_7.peg
   MetaNetX MNXR68704

6. Orotidine-5-phosphate pyrophosphate phosphoribosyltransferase, EC 2.4.2.10
   Orotate + 5-Phospho-alpha-D-ribose 1-diphosphate => Orotidine 5-phosphate + Diphosphate  (cytosol)
   Genes: 575585.3.2403_13.peg
   MetaNetX MNXR69599

7. Orotidine-5-Phosphate Decarboxylase, EC 4.1.1.23
   H+ + Orotidine 5-phosphate => CO2 + UMP  (cytosol)
   Genes: 575585.3.649_14.peg
   Rhea 11599; KEGG R00965; MetaNetX MNXR102190

8. dihydroorotic acid (menaquinone-8), EC 1.3.5.2
   (S)-dihydroorotate + Menaquinone 8 => Menaquinol 8 + Orotate  (cytosol)
   Genes: 575585.3.188_7.peg
   MetaNetX MNXR26702

9. yUMP synthetase, EC 4.2.1.70
   alpha-D-Ribose 5-phosphate + uracil <=> H2O + Pseudouridine 5-phosphate  (cytosol)
   Genes: (HMPREF0012_RS11445 and (HMPREF0012_RS14245 or HMPREF0012_RS00990)) or (HMPREF0012_RS14125 and HMPREF0012_RS10320 and HMPREF0012_RS10170 and unknown gene and HMPREF0012_RS07405 and (HMPREF0012_RS01065 or HMPREF0012_RS16870))
   MetaNetX MNXR70083

Genes: 575585.3.1401_5.peg, 575585.3.10_4.peg, 575585.3.9_1.peg, 575585.3.993_19.peg, 575585.3.188_7.peg, 575585.3.1400_6.peg, 575585.3.1478_6.peg, 575585.3.649_14.peg, 575585.3.2403_13.peg, HMPREF0012_RS11445, HMPREF0012_RS14245, HMPREF0012_RS00990, HMPREF0012_RS14125, HMPREF0012_RS10320, HMPREF0012_RS10170, HMPREF0012_RS07405, HMPREF0012_RS01065, HMPREF0012_RS16870